2-oxoisovalerate decarboxylation to isobutanoyl-CoA

Organism: Cucumis sativus
Source: CucumberCyc enzyme list, placed on PMN pathways by enzyme name (computationally predicted pathway/genome database)

Identifier: PWY-5046
Synonyms: branched-chain α-keto acid dehydrogenase system; branched-chain α-keto acid dehydrogenase complex; branched-chain 2-oxo acid dehydrogenase complex; branched-chain 2-oxo acid dehydrogenase system
Pathway class: Respiration
Evidence in the reference record: computational

Summary (from the reference record of this pathway):
General information: Branched-chain α-keto acid dehydrogenase, also known as BCKDH, is a mitochondrial multienzyme complex that catalyzes the oxidative decarboxylation of branched-chain α-keto acids, which are the result of the deamination of branched-chain amino acids, such as L-leucine, L-isoleucine and L-valine (see superpathway of leucine, valine, and isoleucine biosynthesis). BCKDH is composed of three catalytic units: (i) a branched-chain α-keto acid decarboxylase, also refered to as E1 subunit (EC 1.2.4.4). This subunit is itself composed of two types of subunits: E1α and E1β; (ii) a dihydrolipoyl transacylase, E2 (EC 2.3.1.168), which was shown to form a 24-mer core with octagonal symmetry [PMID 10933498]; and (iii) a dihydrolipoyl dehydrogenase E3 (EC 1.8.1.4).

Steps:
1. 3-methyl-2-oxobutanoate + a [BCAA dehydrogenase E2 protein] N6-lipoyl-L-lysine + H+ => an [apo BCAA dehydrogenase E2 protein] N6-S-[2-methylpropanoyl]dihydrolipoyl-L-lysine + CO2 (EC 1.2.4.4; 1.2.4.4-RXN)
   enzyme: 3-methyl-2-oxobutanoate dehydrogenase, encoded by Cucsa.135160, Cucsa.142190, Cucsa.096180, Cucsa.172920, Cucsa.100850
   follows step 3
2. an [apo BCAA dehydrogenase E2 protein] N6-S-[2-methylpropanoyl]dihydrolipoyl-L-lysine + coenzyme A => isobutanoyl-CoA + an [apo BCAA dehydrogenase E2 protein] N6-dihydrolipoyl-L-lysine (EC 2.3.1.168; 2.3.1.168-RXN)
   enzyme: dihydrolipoyllysine-residue (2-methylpropanoyl)transferase, encoded by Cucsa.252930
3. an [apo BCAA dehydrogenase E2 protein] N6-dihydrolipoyl-L-lysine + NAD+ <=> a [BCAA dehydrogenase E2 protein] N6-lipoyl-L-lysine + NADH + H+ (EC 1.8.1.4; RXN-7719)
   enzyme: dihydrolipoamide dehydrogenase, encoded by Cucsa.316060, Cucsa.135160, Cucsa.252370

Genes (8): Cucsa.135160, Cucsa.142190, Cucsa.096180, Cucsa.172920, Cucsa.100850, Cucsa.252930, Cucsa.316060, Cucsa.252370
